Organism: Mus musculus

Inferred computationally, by protein orthology, from the curated human pathway; names of forms and residue numbers follow that pathway's proteins.

Steps in order:

Reaction 1: Duplex miRNA is loaded into Argonaute
Inputs: TARBP2,PRKRA RLC:duplex miRNA
Outputs: TARBP2,PRKRA:DICER1:Pre-RISC (miRNA)
Takes place in: cytosol
Where:
  TARBP2,PRKRA RLC:duplex miRNA = any of PRKRA:DICER1:AGO1,2,3,4:duplex miRNA, RISC loading complex:duplex miRNA
  PRKRA:DICER1:AGO1,2,3,4:duplex miRNA = complex of PRKRA:DICER1:AGO1,2,3,4, Ghost homologue of duplex miRNA
  PRKRA:DICER1:AGO1,2,3,4 = complex of DICER1, PRKRA, Argonaute
  Argonaute = any of AGO2, Ago1, Ago3, Ago4
  RISC loading complex:duplex miRNA = complex of RISC loading complex, Ghost homologue of duplex miRNA
  RISC loading complex = complex of DICER1, TARBP2, Argonaute
  TARBP2,PRKRA:DICER1:Pre-RISC (miRNA) = any of PRKRA:DICER1:Pre-RISC (miRNA), TARBP2:DICER1:Pre-RISC (miRNA)
  PRKRA:DICER1:Pre-RISC (miRNA) = complex of DICER1, pre-RISC (miRNA), PRKRA
  pre-RISC (miRNA) = any of AGO2:duplex miRNA, AGO1:duplex miRNA, AGO3:duplex miRNA, AGO4:duplex miRNA
  AGO2:duplex miRNA = complex of AGO2, Ghost homologue of duplex miRNA
  AGO1:duplex miRNA = complex of Ago1, Ghost homologue of duplex miRNA
  AGO3:duplex miRNA = complex of Ago3, Ghost homologue of duplex miRNA
  AGO4:duplex miRNA = complex of Ago4, Ghost homologue of duplex miRNA
  TARBP2:DICER1:Pre-RISC (miRNA) = complex of DICER1, pre-RISC (miRNA), TARBP2
Evidence (PubMed): 19966796, 22844086, 15973356, 23511973, 23661684, 16357216, 16142218, 21726814, 25793518, 18178619, 22106413
Followed by: step 2

Reaction 2: Removal of miRNA passenger strand
Inputs: TARBP2,PRKRA:DICER1:Pre-RISC (miRNA)
Outputs: TARBP2,PRKRA:DICER1:RISC (miRNA)
Takes place in: cytosol
Where:
  TARBP2,PRKRA:DICER1:RISC (miRNA) = any of PRKRA:DICER1:RISC (miRNA), TARBP2:DICER1:RISC (miRNA)
  PRKRA:DICER1:RISC (miRNA) = complex of DICER1, RISC (miRNA), PRKRA
  RISC (miRNA) = any of AGO2:miRNA, AGO1:miRNA, AGO3:miRNA, AGO4:miRNA
  AGO2:miRNA = complex of AGO2, Ghost homologue of miRNA
  AGO1:miRNA = complex of Ghost homologue of miRNA, Ago1
  AGO3:miRNA = complex of Ago3, Ghost homologue of miRNA
  AGO4:miRNA = complex of Ago4, Ghost homologue of miRNA
  TARBP2:DICER1:RISC (miRNA) = complex of DICER1, RISC (miRNA), TARBP2
Evidence (PubMed): 25568082, 23511973, 23531496, 18728384, 17531811, 15284456, 19966796, 16271386, 19401777, 18842624, 23661684, 16357216, 17932509, 18782830, 18178619
Leads on, in another pathway, to: Importin-8 binds AGO2:miRNA; TNRC6A binds AGO2:miRNA; RISC binds inexactly matching target RNAs

Members (7): Ago1, Ago2, Ago3, Ago4, Dicer1, Prkra, Tarbp2

These steps make up the pathway: MicroRNA (miRNA) biogenesis
Reactome R-MMU-203927; GO: miRNA metabolic process (GO:0010586)

Parent pathway: Gene Silencing by RNA

Evidence (PubMed): 14744438, 8252621, 23511973, 24388755, 15372072, 19477631, 19330724, 15145345, 15525708, 21755468, 17099701, 15364901, 19165215, 15211354, 15944707, 17057362